Pathway: Glycosphingolipid biosynthesis - lacto and neolacto series - Molossus molossus (Pallas's mastiff bat)
KEGG pathway mmf00601
Organism: Molossus molossus (Pallas's mastiff bat) (Eukaryotes > Animals > Mammals > Chiroptera)
Derived from the reference map by orthology, which does not show that the pathway is active here.
Class: Metabolism > Glycan biosynthesis and metabolism

Glycosphingolipid biosynthesis, lacto-series, LacCer => Lc4Cer (module M00070, complete in this genome):
1) Lactosylceramide => Lc3Cer. UDP-N-acetyl-D-glucosamine + Lactosylceramide <=> UDP + Lc3Cer (R05971, EC 2.4.1.206). Catalysed by beta-1,3-N-acetylglucosaminyltransferase 5: B3GNT5 (118617347).
2) Lc3Cer => Lc4Cer. UDP-D-galactose + Lc3Cer <=> UDP + Lc4Cer (R06006, EC 2.4.1.86). Catalysed by beta-1,3-galactosyltransferase 5: B3GALT5 (118617733); beta-1,3-galactosyltransferase 1: B3GALT1 (118625773); beta-1,3-galactosyltransferase 2: B3GALT2 (118640501).

Further reactions:
Lc3Cer => Paragloboside. UDP-D-galactose + Lc3Cer <=> UDP + Paragloboside (R05977, EC 2.4.1.275, 2.4.1.-). Catalysed by beta-1,4-galactosyltransferase 1: B4GALT1 (118629472); beta-1,4-galactosyltransferase 2: B4GALT2 (118626982); beta-1,4-galactosyltransferase 3: B4GALT3 (118637263), 118638845; beta-1,4-galactosyltransferase 4: B4GALT4 (118617345).
Lc4Cer => 3'-isoLM1. CMP-N-acetylneuraminate + Lc4Cer <=> CMP + 3'-isoLM1 (R06153, EC 2.4.3.6). Catalysed by N-acetyllactosaminide alpha-2,3-sialyltransferase (sialyltransferase 6): ST3GAL3 (118626295); beta-galactoside alpha-2,3-sialyltransferase (sialyltransferase 4C): ST3GAL4 (118640051).
3'-isoLM1 => Fuc-3'-isoLM1. GDP-L-fucose + 3'-isoLM1 <=> GDP + Fuc-3'-isoLM1 (R06165, EC 2.4.1.65). Catalysed by galactoside 3(4)-fucosyltransferase 3: FUT6 (118643893).
Lc4Cer => Fuc-Lc4Cer. GDP-L-fucose + Lc4Cer <=> GDP + Fuc-Lc4Cer (R06155, EC 2.4.1.65). Catalysed by galactoside 3(4)-fucosyltransferase 3: FUT6.
Lc4Cer => IV2Fuc-Lc4Cer. GDP-L-fucose + Lc4Cer <=> GDP + IV2Fuc-Lc4Cer (R06156, EC 2.4.1.69). Catalysed by galactoside 2-L-fucosyltransferase 1/2: FUT1 (118638875), FUT2 (118639085), 118639300.
IV2Fuc-Lc4Cer => IV2Fuc,III4Fuc-Lc4Cer. GDP-L-fucose + IV2Fuc-Lc4Cer <=> GDP + IV2Fuc,III4Fuc-Lc4Cer (R06163, EC 2.4.1.65). Catalysed by galactoside 3(4)-fucosyltransferase 3: FUT6.
IV2Fuc-Lc4Cer => Type IA glycolipid. UDP-N-acetyl-D-galactosamine + IV2Fuc-Lc4Cer <=> UDP + Type IA glycolipid (R06167, EC 2.4.1.40). Catalysed by histo-blood group ABO system transferase: ABO (118629595), 118629684.
Type IA glycolipid => ALeb glycolipid. GDP-L-fucose + Type IA glycolipid <=> GDP + ALeb glycolipid (R06162, EC 2.4.1.65). Catalysed by galactoside 3(4)-fucosyltransferase 3: FUT6.
IV2Fuc-Lc4Cer => Type IB glycolipid. UDP-D-galactose + IV2Fuc-Lc4Cer <=> UDP + Type IB glycolipid (R06168, EC 2.4.1.37). Catalysed by histo-blood group ABO system transferase: ABO, 118629684.
Type IB glycolipid => BLeb glycolipid. GDP-L-fucose + Type IB glycolipid <=> GDP + BLeb glycolipid (R06164, EC 2.4.1.65). Catalysed by galactoside 3(4)-fucosyltransferase 3: FUT6.
Lc4Cer => (Gal)3 (Glc)1 (GlcNAc)1 (Cer)1. UDP-D-galactose + Lc4Cer <=> UDP + G00038 (R06169, EC 2.4.1.87). Catalysed by N-acetyllactosaminide 3-alpha-galactosyltransferase: GGTA1 (118630216).
(Gal)3 (Glc)1 (GlcNAc)1 (Cer)1 => Type IB glycolipid. GDP-L-fucose + G00038 <=> GDP + Type IB glycolipid (R06170, EC 2.4.1.69). Catalysed by galactoside 2-L-fucosyltransferase 1/2: FUT1, FUT2, 118639300.
Paragloboside => nLc5Cer. UDP-N-acetyl-D-glucosamine + Paragloboside <=> UDP + nLc5Cer (R05975, EC 2.4.1.149). Catalysed by N-acetyllactosaminide beta-1,3-N-acetylglucosaminyltransferase: B3GNT2 (118630699); beta-1,3-N-acetylglucosaminyltransferase 3: B3GNT3 (118616497); beta-1,3-N-acetylglucosaminyltransferase 4: B3GNT4 (118640400).
nLc5Cer => nLc6Cer. UDP-D-galactose + nLc5Cer <=> UDP + nLc6Cer (R06033, EC 2.4.1.-). Catalysed by beta-1,4-galactosyltransferase 1: B4GALT1; beta-1,4-galactosyltransferase 3: B4GALT3, 118638845; beta-1,4-galactosyltransferase 4: B4GALT4.
nLc6Cer => nLc7Cer. UDP-N-acetyl-D-glucosamine + nLc6Cer <=> UDP + nLc7Cer (R05974, EC 2.4.1.149). Catalysed by N-acetyllactosaminide beta-1,3-N-acetylglucosaminyltransferase: B3GNT2; beta-1,3-N-acetylglucosaminyltransferase 3: B3GNT3.
nLc6Cer => VI2Fuc-nLc6. GDP-L-fucose + nLc6Cer <=> GDP + VI2Fuc-nLc6 (R06035, EC 2.4.1.69). Catalysed by galactoside 2-L-fucosyltransferase 1/2: FUT1, FUT2, 118639300.
VI2Fuc-nLc6 => (Gal)3 (Glc)1 (GlcNAc)2 (LFuc)2 (Cer)1. GDP-L-fucose + VI2Fuc-nLc6 <=> GDP + G00081 (R06076, EC 2.4.1.152, 2.4.1.65). Catalysed by galactoside 3(4)-fucosyltransferase 3: FUT6; 4-galactosyl-N-acetylglucosaminide 3-alpha-L-fucosyltransferase: FUT9 (118621887); galactoside alpha-1,3-fucosyltransferase 4: FUT4 (118627849).
(Gal)3 (Glc)1 (GlcNAc)2 (LFuc)2 (Cer)1 => Trifucosyl Lewis y. GDP-L-fucose + G00081 <=> GDP + Trifucosyl Lewis y (R06227, EC 2.4.1.152, 2.4.1.65, 2.4.1.-). Catalysed by galactoside 3(4)-fucosyltransferase 3: FUT6; 4-galactosyl-N-acetylglucosaminide 3-alpha-L-fucosyltransferase: FUT9; galactoside alpha-1,3-fucosyltransferase 4: FUT4.
VI2Fuc-nLc6 => (Gal)4 (Glc)1 (GlcNAc)2 (LFuc)1 (Cer)1. UDP-D-galactose + VI2Fuc-nLc6 <=> UDP + G00083 (R06190, EC 2.4.1.37). Catalysed by histo-blood group ABO system transferase: ABO, 118629684.
VI2Fuc-nLc6 => (Gal)3 (GalNAc)1 (Glc)1 (GlcNAc)2 (LFuc)1 (Cer)1. UDP-N-acetyl-D-galactosamine + VI2Fuc-nLc6 <=> UDP + G00072 (R06193, EC 2.4.1.40). Catalysed by histo-blood group ABO system transferase: ABO, 118629684.
nLc6Cer => VI3NeuAc-nLc6Cer. CMP-N-acetylneuraminate + nLc6Cer <=> CMP + VI3NeuAc-nLc6Cer (R06037, EC 2.4.3.6). Catalysed by N-acetyllactosaminide alpha-2,3-sialyltransferase (sialyltransferase 10): ST3GAL6 (118617503).
nLc6Cer => V3Fuc-nLc6Cer. GDP-L-fucose + nLc6Cer <=> GDP + V3Fuc-nLc6Cer (R06038, EC 2.4.1.152, 2.4.1.65, 2.4.1.-). Catalysed by galactoside 3(4)-fucosyltransferase 3: FUT6; 4-galactosyl-N-acetylglucosaminide 3-alpha-L-fucosyltransferase: FUT9; galactoside alpha-1,3-fucosyltransferase 4: FUT4.
V3Fuc-nLc6Cer => V3Fuc,III3Fuc-nLc6Cer. GDP-L-fucose + V3Fuc-nLc6Cer <=> GDP + V3Fuc,III3Fuc-nLc6Cer (R06221, EC 2.4.1.152, 2.4.1.65, 2.4.1.-). Catalysed by galactoside 3(4)-fucosyltransferase 3: FUT6; 4-galactosyl-N-acetylglucosaminide 3-alpha-L-fucosyltransferase: FUT9; galactoside alpha-1,3-fucosyltransferase 4: FUT4.
nLc6Cer => (Gal)3 (Glc)1 (GlcNAc)3 (Cer)1. UDP-N-acetyl-D-glucosamine + nLc6Cer <=> UDP + G00077 (R06189, EC 2.4.1.150). Catalysed by N-acetyllactosaminide beta-1,6-N-acetylglucosaminyltransferase: GCNT2 (118627206), 118627207.
nLc6Cer => III3Fuc-nLc6Cer. GDP-L-fucose + nLc6Cer <=> GDP + III3Fuc-nLc6Cer (R06230, EC 2.4.1.152, 2.4.1.65, 2.4.1.-). Catalysed by galactoside 3(4)-fucosyltransferase 3: FUT6; 4-galactosyl-N-acetylglucosaminide 3-alpha-L-fucosyltransferase: FUT9; galactoside alpha-1,3-fucosyltransferase 4: FUT4.
Paragloboside => IV3Gala-nLc4-Cer. UDP-D-galactose + Paragloboside <=> UDP + IV3Gala-nLc4-Cer (R05978, EC 2.4.1.87). Catalysed by N-acetyllactosaminide 3-alpha-galactosyltransferase: GGTA1.
IV3Gala-nLc4-Cer => Type II B antigen. GDP-L-fucose + IV3Gala-nLc4-Cer <=> GDP + Type II B antigen (R06027, EC 2.4.1.-). Catalysed by galactoside 2-L-fucosyltransferase 1/2: FUT1, FUT2, 118639300.
Type II B antigen => III3,IV2Fuca,IV3Gala-nLc4-Cer. Type II B antigen + GDP-L-fucose <=> III3,IV2Fuca,IV3Gala-nLc4-Cer + GDP (R13174, EC 2.4.1.65). Catalysed by galactoside 3(4)-fucosyltransferase 3: FUT6.
Paragloboside => IV2Fuc-nLc4Cer. GDP-L-fucose + Paragloboside <=> GDP + IV2Fuc-nLc4Cer (R06024, EC 2.4.1.69). Catalysed by galactoside 2-L-fucosyltransferase 1/2: FUT1, FUT2, 118639300.
IV2Fuc-nLc4Cer => Type II B antigen. UDP-D-galactose + IV2Fuc-nLc4Cer <=> UDP + Type II B antigen (R06029, EC 2.4.1.37). Catalysed by histo-blood group ABO system transferase: ABO, 118629684.
IV2Fuc-nLc4Cer => III3,IV2Fuc-nLc4Cer. GDP-L-fucose + IV2Fuc-nLc4Cer <=> GDP + III3,IV2Fuc-nLc4Cer (R06095, EC 2.4.1.152, 2.4.1.65, 2.4.1.-). Catalysed by galactoside 3(4)-fucosyltransferase 3: FUT6; 4-galactosyl-N-acetylglucosaminide 3-alpha-L-fucosyltransferase: FUT9; galactoside alpha-1,3-fucosyltransferase 4: FUT4.
IV2Fuc-nLc4Cer => Type II A antigen. UDP-N-acetyl-D-galactosamine + IV2Fuc-nLc4Cer <=> UDP + Type II A antigen (R06187, EC 2.4.1.40). Catalysed by histo-blood group ABO system transferase: ABO, 118629684.
Type II A antigen => III3,IV2Fuca,IV3GalNAca-nLc4-Cer. Type II A antigen + GDP-L-fucose <=> III3,IV2Fuca,IV3GalNAca-nLc4-Cer + GDP (R13173, EC 2.4.1.65). Catalysed by galactoside 3(4)-fucosyltransferase 3: FUT6.
Paragloboside => III3Fuc-nLc4Cer. GDP-L-fucose + Paragloboside <=> GDP + III3Fuc-nLc4Cer (R06025, EC 2.4.1.152, 2.4.1.65, 2.4.1.-). Catalysed by galactoside 3(4)-fucosyltransferase 3: FUT6; 4-galactosyl-N-acetylglucosaminide 3-alpha-L-fucosyltransferase: FUT9; galactoside alpha-1,3-fucosyltransferase 4: FUT4.
Paragloboside => Sialyl-3-paragloboside. CMP-N-acetylneuraminate + Paragloboside <=> CMP + Sialyl-3-paragloboside (R06026, EC 2.4.3.6). Catalysed by N-acetyllactosaminide alpha-2,3-sialyltransferase (sialyltransferase 10): ST3GAL6.
Sialyl-3-paragloboside => 3',8'-LD1. CMP-N-acetylneuraminate + Sialyl-3-paragloboside <=> CMP + 3',8'-LD1 (R06032, EC 2.4.3.8). Catalysed by alpha-N-acetylneuraminate alpha-2,8-sialyltransferase (sialyltransferase 8A): ST8SIA1 (118624046).
Sialyl-3-paragloboside => IV3NeuAc,III3Fuc-nLc4Cer. GDP-L-fucose + Sialyl-3-paragloboside <=> GDP + IV3NeuAc,III3Fuc-nLc4Cer (R06075, EC 2.4.1.65, 2.4.1.-). Catalysed by galactoside 3(4)-fucosyltransferase 3: FUT6; galactoside alpha-1,3-fucosyltransferase 4: FUT4; galactoside alpha-1,3-fucosyltransferase 7: FUT7 (118629659).
Paragloboside => IV4Gala-nLc4-Cer. UDP-D-galactose + Paragloboside <=> UDP + IV4Gala-nLc4-Cer (R11375, EC 2.4.1.228). Catalysed by lactosylceramide 4-alpha-galactosyltransferase: A4GALT (118624674).
Paragloboside => PX2. UDP-N-acetyl-D-galactosamine + Paragloboside <=> UDP + PX2 (R11378, EC 2.4.1.79). Catalysed by galactosylgalactosylglucosylceramide beta-D-acetylgalactosaminyltransferase: B3GALNT1 (118617221), 118636326.
Gal-TypeIIA glycolipid => Type IIIH glycolipid. GDP-L-fucose + Gal-TypeIIA glycolipid <=> GDP + Type IIIH glycolipid (R06031, EC 2.4.1.69). Catalysed by galactoside 2-L-fucosyltransferase 1/2: FUT1, FUT2, 118639300.
Type IIIH glycolipid => Type IIIA glycolipid. UDP-N-acetyl-D-galactosamine + Type IIIH glycolipid <=> UDP + Type IIIA glycolipid (R06197, EC 2.4.1.40). Catalysed by histo-blood group ABO system transferase: ABO, 118629684.
nLc8Cer => (Gal)4 (Glc)1 (GlcNAc)3 (LFuc)1 (Cer)1. GDP-L-fucose + nLc8Cer <=> GDP + G00084 (R06039, EC 2.4.1.152, 2.4.1.65, 2.4.1.-). Catalysed by galactoside 3(4)-fucosyltransferase 3: FUT6; 4-galactosyl-N-acetylglucosaminide 3-alpha-L-fucosyltransferase: FUT9; galactoside alpha-1,3-fucosyltransferase 4: FUT4.
(Gal)4 (Glc)1 (GlcNAc)3 (LFuc)1 (Cer)1 => (Gal)4 (Glc)1 (GlcNAc)3 (LFuc)2 (Cer)1. GDP-L-fucose + G00084 <=> GDP + G00085 (R06222, EC 2.4.1.152, 2.4.1.65, 2.4.1.-). Catalysed by galactoside 3(4)-fucosyltransferase 3: FUT6; 4-galactosyl-N-acetylglucosaminide 3-alpha-L-fucosyltransferase: FUT9; galactoside alpha-1,3-fucosyltransferase 4: FUT4.
(Gal)4 (Glc)1 (GlcNAc)3 (LFuc)2 (Cer)1 => (Gal)4 (Glc)1 (GlcNAc)3 (LFuc)3 (Cer)1. GDP-L-fucose + G00085 <=> GDP + G00086 (R06224, EC 2.4.1.152, 2.4.1.65, 2.4.1.-). Catalysed by galactoside 3(4)-fucosyltransferase 3: FUT6; 4-galactosyl-N-acetylglucosaminide 3-alpha-L-fucosyltransferase: FUT9; galactoside alpha-1,3-fucosyltransferase 4: FUT4.
(Gal)4 (GalNAc)1 (Glc)1 (GlcNAc)2 (LFuc)1 (Cer)1 => (Gal)4 (GalNAc)1 (Glc)1 (GlcNAc)2 (LFuc)2 (Cer)1. GDP-L-fucose + G00073 <=> GDP + G00074 (R06041, EC 2.4.1.69). Catalysed by galactoside 2-L-fucosyltransferase 1/2: FUT1, FUT2, 118639300.
(Gal)4 (GalNAc)1 (Glc)1 (GlcNAc)2 (LFuc)2 (Cer)1 => Type IIIAb. UDP-N-acetyl-D-galactosamine + G00074 <=> UDP + Type IIIAb (R06191, EC 2.4.1.40). Catalysed by histo-blood group ABO system transferase: ABO, 118629684.
GDP-L-fucose + iso-nLc8Cer <=> GDP + Monofucosyllactoisooctaosylceramide (R06085, EC 2.4.1.69). Catalysed by galactoside 2-L-fucosyltransferase 1/2: FUT1, FUT2, 118639300.
GDP-L-fucose + Monofucosyllactoisooctaosylceramide <=> GDP + G00079 (R06086, EC 2.4.1.69). Catalysed by galactoside 2-L-fucosyltransferase 1/2: FUT1, FUT2, 118639300.
GDP-L-fucose + iso-nLc8Cer <=> GDP + Monofucosyllactoisooctaosylceramide (R06089, EC 2.4.1.69). Catalysed by galactoside 2-L-fucosyltransferase 1/2: FUT1, FUT2, 118639300.
GDP-L-fucose + Monofucosyllactoisooctaosylceramide <=> GDP + G00079 (R06090, EC 2.4.1.69). Catalysed by galactoside 2-L-fucosyltransferase 1/2: FUT1, FUT2, 118639300.

Modules complete in this genome:
Glycosphingolipid biosynthesis, lacto-series, LacCer => Lc4Cer (M00070)
Glycosphingolipid biosynthesis, neolacto-series, LacCer => nLc4Cer (M00071)
